# Synaptic vesicle cycle - Piliocolobus tephrosceles (Ugandan red Colobus)
KEGG pathway pteh04721
Organism: Piliocolobus tephrosceles (Ugandan red Colobus) (Eukaryotes > Animals > Mammals > Primates)
Derived from the reference map by orthology, which does not show that the pathway is active here.
Class: Organismal Systems > Nervous system

Interactions and regulation (reference wiring, genes placed by orthology):
  Key: -> activation, -| inhibition, => induced expression, =| repressed expression, --- binding, -+- dissociation, ..> indirect effect, -/- lost interaction, ... state change.
  CLTA/CLTCL1/CLTC --- AP2A1 group (AP2A1, AP2A2, AP2B1, AP2M1, AP2S1)
  RAB3A --- RIMS1
  STXBP1 --- STX1A group (STX1A, STX2, STX1B, STX3)
  STX1A group --- SNAP25
  VAMP2 --- STX1A group
  Calcium cation --- SYT1
  STX1A group --- VAMP2

Genes:
  DNM3 (111539337): dynamin-3 isoform X1 [K01528; EC 3.6.5.5]
  DNM1 (111545878): dynamin-1 isoform X1 [K01528; EC 3.6.5.5]
  ATP6V1H (111521061): V-type H+-transporting ATPase subunit H [K02144]
  ATP6V1A (111543504): V-type proton ATPase catalytic subunit A [K02145; EC 7.1.2.2]
  111549197: LOW QUALITY PROTEIN: V-type proton ATPase catalytic subunit A-like [K02145; EC 7.1.2.2]
  ATP6V0D1 (111541349): V-type proton ATPase subunit d 1 [K02146]
  ATP6V0D2 (111549714): V-type proton ATPase subunit d 2 [K02146]
  ATP6V1B2 (111545665): V-type proton ATPase subunit B, brain isoform [K02147]
  ATP6V1B1 (111550590): V-type proton ATPase subunit B, kidney isoform [K02147]
  ATP6V1C2 (111531958): V-type H+-transporting ATPase subunit C [K02148]
  ATP6V1C1 (111551504): V-type H+-transporting ATPase subunit C [K02148]
  ATP6V1D (111519923): V-type H+-transporting ATPase subunit D [K02149]
  ATP6V1E1 (111526403): V-type H+-transporting ATPase subunit E [K02150]
  ATP6V1E2 (111550447): V-type H+-transporting ATPase subunit E [K02150]
  ATP6V1F (111550164): V-type H+-transporting ATPase subunit F [K02151]
  ATP6V1G2 (111523944): V-type H+-transporting ATPase subunit G [K02152]
  ATP6V1G1 (111550332): V-type H+-transporting ATPase subunit G [K02152]
  ATP6V0E1 (111547224): V-type H+-transporting ATPase subunit e [K02153]
  111551480: V-type H+-transporting ATPase subunit e [K02153]
  TCIRG1 (111522440): V-type proton ATPase 116 kDa subunit a [K02154]
  ATP6V0A4 (111524766): V-type proton ATPase 116 kDa subunit a [K02154]
  ATP6V0A1 (111537365): V-type proton ATPase 116 kDa subunit a isoform X1 [K02154]
  ATP6V0A2 (111538596): V-type proton ATPase 116 kDa subunit a [K02154]
  ATP6V0C (111524056): V-type H+-transporting ATPase 16kDa proteolipid subunit [K02155]
  111543158: V-type H+-transporting ATPase 16kDa proteolipid subunit [K02155]
  111555320: V-type H+-transporting ATPase 16kDa proteolipid subunit [K02155]
  ATP6V0B (111548737): V-type H+-transporting ATPase 21kDa proteolipid subunit [K03661]
  CACNA1A (111523866): voltage-dependent P/Q-type calcium channel subunit alpha-1A isoform X1 [K04344]
  STX1A (111547051): syntaxin-1A [K04560]
  CLTA (111536747): clathrin light chain A isoform X1 [K04644]
  CLTCL1 (111526738): clathrin heavy chain 2 isoform X1 [K04646]
  CLTC (111537652): clathrin heavy chain 1 [K04646]
  CACNA1B (111553106): voltage-dependent N-type calcium channel subunit alpha-1B isoform X1 [K04849]
  SLC6A1 (111546896): solute carrier family 6 (neurotransmitter transporter, GABA) member 1 [K05034]
  SLC6A2 (111541199): solute carrier family 6 (neurotransmitter transporter, noradrenalin) member 2 [K05035]
  SLC6A3 (111528338): sodium-dependent dopamine transporter [K05036]
  SLC6A4 (111520806): solute carrier family 6 (neurotransmitter transporter, serotonin) member 4 [K05037]
  SLC6A5 (111525885): solute carrier family 6 (neurotransmitter transporter, glycine) member 5/9 [K05038]
  SLC6A9 (111548738): solute carrier family 6 (neurotransmitter transporter, glycine) member 5/9 [K05038]
  SLC6A7 (111552633): solute carrier family 6 (neurotransmitter transporter, L-proline) member 7 [K05040]
  SLC6A11 (111546924): solute carrier family 6 (neurotransmitter transporter, GABA) member 11 [K05044]
  111520309: solute carrier family 6 (neurotransmitter transporter, betaine/GABA) member 12 [K05045]
  SLC6A13 (111520311): solute carrier family 6 (neurotransmitter transporter, GABA) member 13 [K05046]
  SLC1A1 (111543311): solute carrier family 1 (neuronal/epithelial high affinity glutamate transporter), member 1 [K05612]
  SLC1A2 (111521877): excitatory amino acid transporter 2 isoform X1 [K05613]
  SLC1A3 (111545516): excitatory amino acid transporter 1 isoform X1 [K05614]
  SLC1A6 (111554360): excitatory amino acid transporter 4 isoform X1 [K05617]
  SLC1A7 (111522767): solute carrier family 1 (glutamate transporter), member 7 [K05618]
  111528376: vesicle-fusing ATPase isoform X1 [K06027; EC 3.6.4.6]
  RAB3A (111554223): ras-related protein Rab-3A [K07882]
  SLC18A1 (111545765): chromaffin granule amine transporter isoform X1 [K08155]
  SLC18A2 (111550703): synaptic vesicular amine transporter [K08155]
  STX2 (111522968): syntaxin-2 isoform X1 [K08486]
  STX1B (111525722): syntaxin-1B [K08486]
  STX3 (111544841): syntaxin-3 [K08486]
  AP2A1 (111519953): AP-2 complex subunit alpha-1 isoform X1 [K11824]
  AP2A2 (111520561): AP-2 complex subunit alpha-2 [K11824]
  AP2B1 (111525420): AP-2 complex subunit beta-1 [K11825]
  AP2M1 (111523165): AP-2 complex subunit mu-1 [K11826]
  AP2S1 (111519925): AP-2 complex subunit sigma-1 [K11827]
  SLC17A7 (111520049): MFS transporter, ACS family, solute carrier family 17 (sodium-dependent inorganic phosphate cotransporter), member 6/7/8 [K12302]
  SLC17A6 (111525875): MFS transporter, ACS family, solute carrier family 17 (sodium-dependent inorganic phosphate cotransporter), member 6/7/8 [K12302]
  SLC17A8 (111539254): MFS transporter, ACS family, solute carrier family 17 (sodium-dependent inorganic phosphate cotransporter), member 6/7/8 [K12302]
  VAMP2 (111527029): vesicle-associated membrane protein 2 [K13504]
  SLC18A3 (111554548): MFS transporter, DHA1 family, solute carrier family 18 (vesicular acetylcholine transporter), member A3 [K14636]
  SLC32A1 (111553305): solute carrier family 32 (vesicular inhibitory amino acid transporter) [K15015]
  SYT1 (111546905): synaptotagmin-1 [K15290]
  RIMS1 (111547434): regulating synaptic membrane exocytosis protein 1 [K15291]
  STXBP1 (111545903): syntaxin-binding protein 1 isoform X1 [K15292]
  UNC13B (111536772): protein unc-13 A/B/C [K15293]
  UNC13C (111552797): protein unc-13 A/B/C [K15293]
  UNC13A (111554241): protein unc-13 A/B/C [K15293]
  CPLX2 (111521622): complexin-1/2 [K15294]
  CPLX1 (111538979): complexin-1/2 [K15294]
  CPLX3 (111529666): complexin-3/4 [K15295]
  CPLX4 (111546845): complexin-3/4 [K15295]
  NAPA (111519919): alpha-soluble NSF attachment protein [K15296]
  SNAP25 (111546450): synaptosomal-associated protein 25 [K18211]
  DNM2 (111527739): dynamin-2 isoform X1 [K23484; EC 3.6.5.5]
